TRNA-queuosine biosynthesis in Paracoccus sigandri

Class: tRNA modification. Proteins placed by automatic annotation (unreviewed entries).

Member: preQ1 synthase (EC 1.7.1.13). Genes: queF (D3P05_14050, A0A419A5A7)
  7-aminomethyl-7-carbaguanine + 2 NADP(+) = 7-cyano-7-carbaguanine + 2 NADPH + 3 H(+) [RHEA:13409]
Member: tRNA-guanosine(34) preQ1 transglycosylase (EC 2.4.2.29). Genes: tgt (D3P05_15725, A0A419A3W7)
  7-aminomethyl-7-carbaguanine + guanosine(34) in tRNA = 7-aminomethyl-7-carbaguanosine(34) in tRNA + guanine [RHEA:24104]
Member: S-adenosylmethionine:tRNA ribosyltransferase-isomerase (EC 2.4.99.17). Genes: queA (D3P05_19645, A0A418ZXZ9)
  7-aminomethyl-7-carbaguanosine(34) in tRNA + S-adenosyl-L-methionine = epoxyqueuosine(34) in tRNA + adenine + L-methionine + 2 H(+) [RHEA:32155]
